Organism: Echidnella lutea. Proteins placed by automatic annotation (unreviewed entries).

Sub-pathway: D-glyceraldehyde 3-phosphate and glycerone phosphate from D-glucose
Step 2 of 4: glucose-6-phosphate isomerase (EC 5.3.1.9). Genes: pgi (SAMN05421640_3704, A0A239M717)
  alpha-D-glucose 6-phosphate = beta-D-fructose 6-phosphate [RHEA:11816]
Step 3 of 4: 6-phosphofructokinase (EC 2.7.1.11). Genes: pfkA (SAMN05421640_3413, A0A239LVP4)
  beta-D-fructose 6-phosphate + ATP = beta-D-fructose 1,6-bisphosphate + ADP + H(+) [RHEA:16109]
Step 4 of 4: fructose-bisphosphate aldolase (EC 4.1.2.13). Genes: SAMN05421640_3228 (A0A239LGW7)
  beta-D-fructose 1,6-bisphosphate = D-glyceraldehyde 3-phosphate + dihydroxyacetone phosphate [RHEA:14729]

Sub-pathway: D-glyceraldehyde 3-phosphate from glycerone phosphate
Step 1 of 1: triose-phosphate isomerase (EC 5.3.1.1). Genes: tpiA (SAMN05421640_0343, A0A239EV93)
  D-glyceraldehyde 3-phosphate = dihydroxyacetone phosphate [RHEA:18585]

Sub-pathway: pyruvate from D-glyceraldehyde 3-phosphate
Step 2 of 5: phosphoglycerate kinase (EC 2.7.2.3). Genes: pgk (SAMN05421640_2362, A0A239K0M2)
  (2R)-3-phosphoglycerate + ATP = (2R)-3-phospho-glyceroyl phosphate + ADP [RHEA:14801]
Step 3 of 5: phosphoglycerate mutase (2,3-diphosphoglycerate-dependent) (EC 5.4.2.11); phosphoglycerate mutase (2,3-diphosphoglycerate-independent) (EC 5.4.2.12). Genes: gpmI (SAMN05421640_0310, A0A239ESU6)
  (2R)-2-phosphoglycerate = (2R)-3-phosphoglycerate [RHEA:15901]
Step 4 of 5: phosphopyruvate hydratase (EC 4.2.1.11). Genes: eno (SAMN05421640_2115, A0A239JCY5)
  (2R)-2-phosphoglycerate = phosphoenolpyruvate + H2O [RHEA:10164]
Step 5 of 5: pyruvate kinase (EC 2.7.1.40). Genes: SAMN05421640_3489 (A0A239LXN3)
  pyruvate + ATP = phosphoenolpyruvate + ADP + H(+) [RHEA:18157]

Pathway: glycolysis (carbohydrate degradation) in Echidnella lutea.
